Organism: Rattus norvegicus (translated from human by orthology)
Evidence: text mining, prediction, high-throughput screens or automatic expansion of pathway diagrams; not curated as such by hand

Text-mined or predicted regulation:
- A6HC66 regulates transcription of [this gene product] [HTRIdb, DoRothEA confidence D; PMID 16818642]

Target: Mt-co2
Identifier: P00406
Protein name: Cytochrome c oxidase subunit 2